A KEGG organism pathway
Organism: Sutterella megalosphaeroides (Prokaryotes > Bacteria > Betaproteobacteria > Sutterella)
Derived from the reference map by orthology, which does not show that the pathway is active here.
Only part of this genome's gene assignments is listed here.

## Reactions
  dTDP-glucose => dTDP-4-oxo-6-deoxy-D-glucose. dTDP-glucose <=> dTDP-4-oxo-6-deoxy-D-glucose + H2O (R06513, EC 4.2.1.46). Catalysed by dTDP-glucose 4,6-dehydratase: rmlB (SUTMEG_04910).

The pathway described above: Biosynthesis of vancomycin group antibiotics - Sutterella megalosphaeroides
KEGG pathway sutt01055
Class: Metabolism > Metabolism of terpenoids and polyketides
